UDP-N-acetyl-alpha-D-glucosamine biosynthesis in Homo sapiens

Class: Nucleotide-sugar biosynthesis. Proteins placed by automatic annotation (unreviewed entries).

Sub-pathway: N-acetyl-alpha-D-glucosamine 1-phosphate from alpha-D-glucosamine 6-phosphate (route I)
Step 1 of 2: glucosamine-phosphate N-acetyltransferase (EC 2.3.1.4). Genes: GNPNAT1 (G3V4W4)
  D-glucosamine 6-phosphate + acetyl-CoA = N-acetyl-D-glucosamine 6-phosphate + CoA + H(+) [RHEA:10292]
Step 2 of 2: phosphoacetylglucosamine mutase (EC 5.4.2.3). Genes: B3KN28, PGM3 (H0Y987)
  N-acetyl-alpha-D-glucosamine 1-phosphate = N-acetyl-D-glucosamine 6-phosphate [RHEA:23804]

Sub-pathway: alpha-D-glucosamine 6-phosphate from D-fructose 6-phosphate
Step 1 of 1: glucosamine-6-phosphate deaminase (EC 3.5.99.6). Genes: A8K3S1, B3KMV2, GNPDA1 (D6R917)
  alpha-D-glucosamine 6-phosphate + H2O = beta-D-fructose 6-phosphate + NH4(+) [RHEA:12172]
Step 1 of 1: glutamine--fructose-6-phosphate transaminase (isomerizing) (EC 2.6.1.16). Genes: B2RB90, B3KMR8, B4DN38, GFPT2 (hCG_15277, A0A0S2Z4X9), GFPT1 (A0A6I8PRN4)
  D-fructose 6-phosphate + L-glutamine = D-glucosamine 6-phosphate + L-glutamate [RHEA:13237]
